A KEGG organism pathway
Organism: Bacillus arachidis (Prokaryotes > Bacteria > Bacilli > Bacillus)
Derived from the reference map by orthology, which does not show that the pathway is active here.
Only part of this genome's gene assignments is listed here.

Reactions
* L-Tryptophan => L-Formylkynurenine. L-Tryptophan + Oxygen <=> L-Formylkynurenine (R00678, EC 1.13.11.11). Catalysed by tryptophan 2,3-dioxygenase: kynA (QRY57_14090).
* L-Formylkynurenine => L-Kynurenine. L-Formylkynurenine + H2O <=> Formate + L-Kynurenine (R01959, EC 3.5.1.9). Catalysed by arylformamidase: kynB (QRY57_14095), QRY57_25320.
* 3-Hydroxy-L-kynurenine => 3-Hydroxyanthranilate. 3-Hydroxy-L-kynurenine + H2O <=> 3-Hydroxyanthranilate + L-Alanine (R02668, EC 3.7.1.3). Catalysed by kynureninase: kynU (QRY57_14100).
* 3-Hydroxyanthranilate => Cinnavalininate. 2 3-Hydroxyanthranilate + 4 Oxygen <=> Cinnavalininate + 2 Superoxide + 2 Hydrogen peroxide + 2 H+ (R02670, EC 1.11.1.6). Catalysed by catalase: QRY57_07470.
* Indole-3-acetaldehyde => Indole-3-acetate. Indole-3-acetaldehyde + NAD+ + H2O <=> Indole-3-acetate + NADH + H+ (R02678, EC 1.2.1.3). Catalysed by aldehyde dehydrogenase (NAD+): QRY57_08215, QRY57_16245, QRY57_17495, QRY57_23625.
* L-Tryptophan => Indolepyruvate. L-Tryptophan + H2O + Oxygen <=> Indolepyruvate + Ammonia + Hydrogen peroxide (R00677, EC 1.4.3.2). Catalysed by L-amino-acid oxidase: QRY57_07475, QRY57_11315.
* (Indol-3-yl)acetamide => Indole-3-acetate. (Indol-3-yl)acetamide + H2O <=> Indole-3-acetate + Ammonia (R03096, EC 3.5.1.4). Catalysed by amidase: QRY57_11530.
* L-Formylkynurenine => Formylanthranilate. L-Formylkynurenine + H2O <=> Formylanthranilate + L-Alanine (R03936, EC 3.7.1.3). Catalysed by kynureninase: kynU.
* Formylanthranilate => Anthranilate. Formylanthranilate + H2O <=> Formate + Anthranilate (R00988, EC 3.5.1.9). Catalysed by arylformamidase: kynB, QRY57_25320.
* L-Kynurenine => Anthranilate. L-Kynurenine + H2O <=> Anthranilate + L-Alanine (R00987, EC 3.7.1.3). Catalysed by kynureninase: kynU.
* 3-Hydroxykynurenamine => 4,8-Dihydroxyquinoline. 3-Hydroxykynurenamine + Oxygen <=> 4,8-Dihydroxyquinoline + Ammonia + Hydrogen peroxide (R04907, EC 1.4.3.4). Catalysed by monoamine oxidase: QRY57_07475, QRY57_11315.
* 2-Oxoadipate => Glutaryl-CoA. 2-Oxoadipate + CoA + NAD+ <=> Glutaryl-CoA + CO2 + NADH + H+ (R01933, EC 1.2.1.-). Catalysed by dihydrolipoyl dehydrogenase: lpdA (QRY57_19620), lpdA (QRY57_20615); 2-oxoglutarate dehydrogenase E2 component (dihydrolipoamide succinyltransferase): odhB (QRY57_08000).
* Acetoacetyl-CoA => Acetyl-CoA. 2 Acetyl-CoA <=> CoA + Acetoacetyl-CoA (R00238, EC 2.3.1.9). Catalysed by acetyl-CoA C-acetyltransferase: QRY57_17775, QRY57_19905.
* 5-Hydroxy-N-formylkynurenine => 5-Hydroxykynurenine. 5-Hydroxy-N-formylkynurenine + H2O <=> 5-Hydroxykynurenine + Formate (R04911, EC 3.5.1.9). Catalysed by arylformamidase: kynB, QRY57_25320.
* 5-Hydroxykynurenamine => 4,6-Dihydroxyquinoline. 5-Hydroxykynurenamine + H2O + Oxygen <=> 4,6-Dihydroxyquinoline + Ammonia + Hydrogen peroxide + H2O (R04908, EC 1.4.3.4). Catalysed by monoamine oxidase: QRY57_07475, QRY57_11315.
* Serotonin => 5-Hydroxyindoleacetaldehyde. Serotonin + H2O + Oxygen <=> 5-Hydroxyindoleacetaldehyde + Ammonia + Hydrogen peroxide (R02908, EC 1.4.3.4). Catalysed by monoamine oxidase: QRY57_07475, QRY57_11315.
* 5-Hydroxyindoleacetaldehyde => 5-Hydroxyindoleacetate. 5-Hydroxyindoleacetaldehyde + NAD+ + H2O <=> 5-Hydroxyindoleacetate + H+ + NADH (R04903, EC 1.2.1.3). Catalysed by aldehyde dehydrogenase (NAD+): QRY57_08215, QRY57_16245, QRY57_17495, QRY57_23625.
* Melatonin => 6-Hydroxymelatonin. Melatonin + [Reduced NADPH---hemoprotein reductase] + Oxygen <=> 6-Hydroxymelatonin + [Oxidized NADPH---hemoprotein reductase] + H2O (R03629, EC 1.14.14.1). Catalysed by cytochrome P450 / NADPH-cytochrome P450 reductase: QRY57_17385.
* Tryptamine => Indole-3-acetaldehyde. Tryptamine + H2O + Oxygen <=> Indole-3-acetaldehyde + Ammonia + Hydrogen peroxide (R02173, EC 1.4.3.4). Catalysed by monoamine oxidase: QRY57_07475, QRY57_11315.

Name of this pathway: Tryptophan metabolism - Bacillus arachidis
KEGG pathway bard00380
Class: Metabolism > Amino acid metabolism
